Amino acid biosynthesis

Organism: Brassica rapa
Source: Plant Reactome R-BRA-5655122; GO: amino acid biosynthetic process (GO:0008652)

Inferred computationally, by protein orthology, from the curated rice pathway; names of forms and residue numbers follow that pathway's proteins.

Parent pathway: Amino acid metabolism
Contains the pathways:
- Alanine biosynthesis III
- Beta-alanine biosynthesis I
- Beta-alanine biosynthesis II
- Beta-alanine biosynthesis III
- Arginine biosynthesis
- Arginine biosynthesis II (acetyl cycle)
- Arginine degradation
- Asparagine biosynthesis
- Asparagine biosynthesis III
- Aspartate biosynthesis I
- Canavanine biosynthesis
- Citrulline biosynthesis
- Cysteine biosynthesis I
- Glutamate biosynthesis I
- Glutamate biosynthesis IV
- Glutamate biosynthesis V
- Glutamine biosynthesis I
- Glycine biosynthesis I
- Histidine biosynthesis I
- Homocysteine biosynthesis
- Homoserine biosynthesis
- Isoleucine biosynthesis from threonine
- Leucine biosynthesis
- Lysine biosynthesis I
- Lysine biosynthesis II
- Lysine biosynthesis VI
- Methionine biosynthesis II
- Ornithine biosynthesis
- Phenylalanine biosynthesis I
- Tryptophan biosynthesis
- Proline biosynthesis I
- Proline biosynthesis V (from arginine)
- Threonine biosynthesis from homoserine
- Valine biosynthesis
- Chorismate biosynthesis
- Glycine betaine biosynthesis III

Genes (sub-pathways included) (234): A01p000570.1_BraROA, A01p001040.1_BraROA, A01p001500.1_BraROA, A01p002440.1_BraROA, A01p003010.1_BraROA, A01p004930.1_BraROA, A01p005050.1_BraROA, A01p006540.1_BraROA, A01p008710.1_BraROA, A01p009410.1_BraROA, A01p009970.1_BraROA, A01p010370.1_BraROA, A01p012390.1_BraROA, A01p015850.1_BraROA, A01p015870.1_BraROA, A01p017170.1_BraROA, A01p024690.1_BraROA, A01p027270.1_BraROA, A01p037700.1_BraROA, A01p041680.1_BraROA, A01p044040.1_BraROA, A01p045970.1_BraROA, A01p048280.1_BraROA, A01p048290.1_BraROA, A01p051350.1_BraROA, A01p051360.1_BraROA, A01p051600.1_BraROA, A01p054830.1_BraROA, A01p055350.1_BraROA, A01p056670.1_BraROA, A01p057910.1_BraROA, A02g501190.1_BraROA, A02g509350.1_BraROA, A02p000290.1_BraROA, A02p000900.1_BraROA, A02p002030.1_BraROA, A02p005340.1_BraROA, A02p007200.1_BraROA, A02p008300.1_BraROA, A02p008390.1_BraROA, A02p011180.1_BraROA, A02p015900.1_BraROA, A02p016700.1_BraROA, A02p023310.1_BraROA, A02p024210.1_BraROA, A02p025180.1_BraROA, A02p026010.1_BraROA, A02p031310.1_BraROA, A02p031820.1_BraROA, A02p032940.1_BraROA, A02p034010.1_BraROA, A02p044320.1_BraROA, A02p051580.1_BraROA, A02p056740.1_BraROA, A03g502350.1_BraROA, A03g505420.1_BraROA, A03g507730.1_BraROA, A03p001180.1_BraROA, A03p002450.1_BraROA, A03p004590.1_BraROA, A03p005470.1_BraROA, A03p006340.1_BraROA, A03p006600.1_BraROA, A03p007000.1_BraROA, A03p008900.1_BraROA, A03p010720.1_BraROA, A03p013820.1_BraROA, A03p015700.1_BraROA, A03p016410.1_BraROA, A03p020610.1_BraROA, A03p022980.1_BraROA, A03p024370.1_BraROA, A03p024720.1_BraROA, A03p025410.1_BraROA, A03p025920.1_BraROA, A03p028260.1_BraROA, A03p029700.1_BraROA, A03p035350.1_BraROA, A03p035440.1_BraROA, A03p036720.1_BraROA, A03p037510.1_BraROA, A03p037840.1_BraROA, A03p040780.1_BraROA, A03p040980.1_BraROA, A03p040990.1_BraROA, A03p042960.1_BraROA, A03p047270.1_BraROA, A03p048170.1_BraROA, A03p049770.1_BraROA, A03p054150.1_BraROA, A03p054350.1_BraROA, A03p058710.1_BraROA, A03p058760.1_BraROA, A03p058800.1_BraROA, A03p060040.1_BraROA, A03p061720.1_BraROA, A03p062860.1_BraROA, A03p063390.1_BraROA, A03p066240.1_BraROA, A03p071700.1_BraROA, A04g503120.1_BraROA, A04g505970.1_BraROA, A04g507550.1_BraROA, A04g508420.1_BraROA, A04p000170.1_BraROA, A04p002580.1_BraROA, A04p003110.1_BraROA, A04p003740.1_BraROA, A04p005250.1_BraROA, A04p009390.1_BraROA, A04p012930.1_BraROA, A04p015510.1_BraROA, A04p021910.1_BraROA, A04p022190.1_BraROA, A04p029140.1_BraROA, A04p032560.1_BraROA, A04p035900.1_BraROA, A04p038010.1_BraROA, A04p038990.1_BraROA, A04p039780.1_BraROA, A04p039910.1_BraROA, A05p005290.1_BraROA, A05p007940.1_BraROA, A05p010090.1_BraROA, A05p011230.1_BraROA, A05p015740.1_BraROA, A05p016810.1_BraROA, A05p018750.1_BraROA, A05p019860.1_BraROA, A05p025050.1_BraROA, A05p034360.1_BraROA, A05p035110.1_BraROA, A05p035360.1_BraROA, A05p041710.1_BraROA, A05p041740.1_BraROA, A05p044880.1_BraROA, A05p049240.1_BraROA, A05p049470.1_BraROA, A05p051590.1_BraROA, A05p053560.1_BraROA, A06g500040.1_BraROA, A06g507480.1_BraROA, A06p000140.1_BraROA, A06p005250.1_BraROA, A06p007520.1_BraROA, A06p012300.1_BraROA, A06p013720.1_BraROA, A06p015850.1_BraROA, A06p020060.1_BraROA, A06p032540.1_BraROA, A06p033650.1_BraROA, A06p036280.1_BraROA, A06p037790.1_BraROA, A06p039220.1_BraROA, A06p040710.1_BraROA, A06p041370.1_BraROA, A06p047520.1_BraROA, A06p048340.1_BraROA, A06p050980.1_BraROA, A06p054050.1_BraROA, A06p054860.1_BraROA, A07p000260.1_BraROA, A07p004970.1_BraROA, A07p011870.1_BraROA, A07p013710.1_BraROA, A07p025700.1_BraROA, A07p030370.1_BraROA, A07p033540.1_BraROA, A07p035830.1_BraROA, A07p038620.1_BraROA, A07p042830.1_BraROA, A07p043050.1_BraROA, A07p045250.1_BraROA, A07p050570.1_BraROA, A08g508320.1_BraROA, A08g508330.1_BraROA, A08g508340.1_BraROA, A08g509020.1_BraROA, A08p000250.1_BraROA, A08p001460.1_BraROA, A08p005320.1_BraROA, A08p009080.1_BraROA, A08p011960.1_BraROA, A08p014960.1_BraROA, A08p017350.1_BraROA, A08p023110.1_BraROA, A08p024410.1_BraROA, A08p029310.1_BraROA, A08p029510.1_BraROA, A08p030130.1_BraROA, A08p035060.1_BraROA, A08p036910.1_BraROA, A08p037060.1_BraROA, A08p040380.1_BraROA, A08p040910.1_BraROA, A09p002030.1_BraROA, A09p004110.1_BraROA, A09p009260.1_BraROA, A09p009490.1_BraROA, A09p009800.1_BraROA, A09p010060.1_BraROA, A09p011180.1_BraROA, A09p012390.1_BraROA, A09p013720.1_BraROA, A09p014040.1_BraROA, A09p017580.1_BraROA, A09p021560.1_BraROA, A09p044580.1_BraROA, A09p045420.1_BraROA, A09p050490.1_BraROA, A09p054370.1_BraROA, A09p054830.1_BraROA, A09p060280.1_BraROA, A09p061350.1_BraROA, A09p064290.1_BraROA, A09p066400.1_BraROA, A09p066900.1_BraROA, A09p069440.1_BraROA, A09p072460.1_BraROA, A09p073560.1_BraROA, A09p076850.1_BraROA, A10p017880.1_BraROA, A10p018020.1_BraROA, A10p020060.1_BraROA, A10p025450.1_BraROA, A10p026590.1_BraROA, A10p027990.1_BraROA, A10p028020.1_BraROA, A10p030700.1_BraROA, A10p031860.1_BraROA, A10p032650.1_BraROA, A10p032920.1_BraROA, A10p037740.1_BraROA, A10p039290.1_BraROA